# Photosynthesis > photophosphorylation > photosystem II > LHC-II complex > component LHCb4

Organism: Triticum aestivum
Source: MapMan bin assignment (PLAZA 5.0)

Genes assigned to this bin (3):
- LOC123188273 (chlorophyll a-b binding protein CP29.2, chloroplastic)
- LOC123044554 (chlorophyll a-b binding protein CP29.2, chloroplastic)
- LOC123052387 (chlorophyll a-b binding protein CP29.2, chloroplastic)

Identifier: 1.1.1.1.2
Parent bin: Photosynthesis > photophosphorylation > photosystem II > LHC-II complex
